Organism: Beta vulgaris
Source: MapMan bin assignment (PLAZA 5.0)

Genes assigned to this bin (1):
- EL10Ac3g07370

MapMan bin: Polyamine metabolism > polyamine conjugation > spermidine hydroxycinnamoyl transferase
Identifier: 8.4.2
Parent bin: Polyamine metabolism > polyamine conjugation
